Clusters of the STRING functional association network
Organism: Capsicum annuum
Each line gives the genes, then the name.

T459_31221, T459_35443, T459_35427, T459_35271, T459_30152 -> Zinc finger protein 622/Rei1/Reh1, and Translation initiation factor IF6
T459_31939, T459_32575, T459_29818, T459_31364, T459_26907 -> Mixed, incl. Zein-binding, and F-box associated
T459_26227, T459_15400, T459_01748, T459_35192, T459_33239, T459_32732, T459_32349, T459_31623, T459_27022, T459_28164, T459_28903, T459_24008, T459_24256, T459_24424, T459_24595, T459_18670, T459_19184, T459_19241, T459_15745, T459_14956, T459_11631, T459_07916, T459_03322, T459_03719 -> Mostly uncharacterized, incl. AtC3H46-like, RNA recognition motif, and Zinc finger protein GIS/GIS2/ZFP8
T459_26227, T459_15400, T459_01748, T459_32732, T459_32349, T459_31623, T459_27022, T459_28164, T459_28903, T459_24008, T459_24424, T459_18670, T459_19184, T459_14956, T459_11631, T459_07916, T459_03322, T459_03719 -> Mostly uncharacterized, incl. AtC3H46-like, RNA recognition motif, and Zinc finger protein GIS/GIS2/ZFP8
T459_15400, T459_01748, T459_32349, T459_27022, T459_18670, T459_19184 -> Mixed, incl. AtC3H46-like, RNA recognition motif, and Cellulose synthase
T459_32732, T459_31623, T459_28903, T459_07916, T459_03322 -> Mixed, incl. Zinc finger protein GIS/GIS2/ZFP8, and Ubiquitin-interacting motif.
T459_33562, T459_24825, T459_02994, T459_22762, T459_19190, T459_30444, T459_00405, T459_02837, T459_27853, T459_06160, T459_06162, T459_10474, T459_09405, T459_00286, T459_08493, T459_13499, T459_13355, T459_12080, T459_13107, T459_13475, T459_12729, T459_14288, T459_34017, T459_33647, T459_31871, T459_29310, T459_30136, T459_27202, T459_28520, T459_23536, T459_20246, T459_20455, T459_20634, T459_20708, T459_15997, T459_16770, T459_18293, T459_14453, T459_14921, T459_11797, T459_07660, T459_08474, T459_08770, T459_08833, T459_09801, T459_10758, T459_06155, T459_06153, T459_00169, T459_01025, T459_01853, T459_01852, T459_02202 -> Mostly uncharacterized, incl. Protein BPS1, chloroplastic, and The fantastic four family
T459_33562, T459_24825, T459_02994, T459_30444, T459_00405, T459_02837, T459_27853, T459_06160, T459_06162, T459_10474, T459_09405, T459_00286, T459_13499, T459_12080, T459_13107, T459_13475, T459_12729, T459_14288, T459_34017, T459_33647, T459_30136, T459_27202, T459_28520, T459_20455, T459_20634, T459_20708, T459_15997, T459_16770, T459_18293, T459_14453, T459_14921, T459_11797, T459_07660, T459_08474, T459_08770, T459_08833, T459_09801, T459_10758, T459_06155, T459_00169, T459_01025, T459_01853, T459_01852, T459_02202 -> Mostly uncharacterized, incl. The fantastic four family, and KIP1-like protein
T459_02994, T459_00405, T459_02837, T459_27853, T459_06160, T459_06162, T459_09405, T459_00286, T459_13499, T459_12080, T459_13107, T459_12729, T459_14288, T459_34017, T459_27202, T459_28520, T459_20455, T459_20634, T459_20708, T459_18293, T459_14453, T459_11797, T459_07660, T459_08474, T459_08833, T459_09801, T459_10758, T459_06155, T459_00169, T459_02202 -> Mostly uncharacterized, incl. Protein of unknown function DUF3527, and Transcription factor LHW-like
T459_02994, T459_00405, T459_02837, T459_27853, T459_06160, T459_06162, T459_09405, T459_00286, T459_13499, T459_13107, T459_14288, T459_28520, T459_20455, T459_20634, T459_20708, T459_18293, T459_14453, T459_11797, T459_07660, T459_08474, T459_08833, T459_09801, T459_10758, T459_06155, T459_02202 -> Mixed, incl. Protein of unknown function DUF3527, and Transcription factor LHW-like
T459_00405, T459_06160, T459_09405, T459_13499, T459_20455, T459_20634, T459_14453, T459_11797, T459_08474, T459_10758, T459_02202 -> Mostly uncharacterized, incl. At4g28100-like, and Uncharacterized protein At1g76660-like
T459_00405, T459_06160, T459_09405, T459_14453, T459_11797, T459_02202 -> Mixed, incl. Uncharacterized protein At1g76660-like, and Protein of unknown function DUF863, plant
T459_13499, T459_20455, T459_20634, T459_08474, T459_10758 -> Mixed, incl. At4g28100-like, and Interactor of constitutive active ROPs
T459_02837, T459_06162, T459_00286, T459_13107, T459_14288, T459_28520, T459_20708, T459_18293 -> Mixed, incl. Protein of unknown function DUF3527, and Zinc-finger CCCH domain
T459_12080, T459_12729, T459_34017, T459_27202, T459_00169 -> KIP1-like protein, and Protein of unknown function DUF863, plant
T459_33562, T459_24825, T459_30444, T459_10474, T459_13475, T459_33647, T459_30136, T459_15997, T459_16770, T459_14921, T459_08770, T459_01025, T459_01853, T459_01852 -> Mixed, incl. The fantastic four family, and KIP1-like protein
T459_33562, T459_30444, T459_14921, T459_01025, T459_01852 -> Mixed, incl. Protein N-terminus binding, and Domain of unknown function DUF630
T459_24825, T459_10474, T459_13475, T459_15997, T459_01853 -> Mixed, incl. Protein N-terminus binding, and Protein PHYTOCHROME KINASE SUBSTRATE
T459_22762, T459_19190, T459_08493, T459_13355, T459_29310, T459_23536, T459_20246, T459_06153 -> Mixed, incl. WPP domain-interacting tail-anchored protein, and ESC/E(Z) complex
T459_25734, T459_25598, T459_02302, T459_25899, T459_14573, T459_06166, T459_04697, T459_06156, T459_14471, T459_34301, T459_32927, T459_32403, T459_31848, T459_28710, T459_26023, T459_26021, T459_21940, T459_19559, T459_11522, T459_12123, T459_04334, T459_06057, T459_06159 -> Mixed, incl. Protein BPS1, chloroplastic, and Uncharacterized protein At1g65710-like
T459_25734, T459_02302, T459_25899, T459_04697, T459_06156, T459_14471, T459_32927, T459_31848, T459_28710, T459_19559, T459_11522, T459_04334, T459_06057, T459_06159 -> Mixed, incl. Uncharacterized protein At1g65710-like, and Protein BPS1, chloroplastic
T459_25899, T459_06156, T459_32927, T459_31848, T459_19559, T459_11522, T459_04334, T459_06057 -> Mixed, incl. Uncharacterized protein At1g65710-like, and Shugoshin, plant
T459_22673, T459_33207, T459_16715, T459_10447, T459_05823 -> NMD3 family , and PA2G4 family
T459_14573, T459_06166, T459_34301, T459_32403, T459_26021, T459_21940 -> Mixed, incl. Enhancer of polycomb-like, and Interactor of constitutive active ROPs
T459_22134, T459_03194, T459_29796, T459_06164, T459_13359, T459_02170, T459_35517, T459_32419, T459_29897, T459_28205, T459_26617, T459_21930, WRKY6, T459_17655, T459_18422, T459_13572, T459_06163, T459_00249 -> Mostly uncharacterized, incl. DNA-binding domain, and MADF domain
T459_03194, T459_29796, T459_06164, T459_13359, T459_02170, T459_32419, T459_21930, WRKY6, T459_17655, T459_18422, T459_06163, T459_00249 -> Mostly uncharacterized, incl. DNA-binding domain, and MADF domain
T459_06164, T459_02170, T459_32419, T459_21930, T459_17655 -> Mixed, incl. Uncharacterized protein At4g06598-like, and Diacylglycerol kinase activity
T459_03194, T459_29796, T459_13359, T459_18422, T459_06163 -> Mixed, incl. DNA-binding domain, and MADF domain
DSR6, T459_21876, T459_24653, T459_28713, T459_30216, T459_05327, T459_20120, T459_05819, T459_10375, T459_13487, T459_12635, T459_12855, T459_00801, T459_16935, T459_16385, T459_20276, T459_34736, T459_33844, T459_33697, T459_33373, T459_32864, T459_32356, T459_32203, T459_29352, T459_31004, T459_27904, T459_27838, T459_28094, T459_24636, T459_24141, T459_24547, T459_22036, T459_20987, T459_18268, T459_14331, T459_15440, T459_07634, T459_07731, T459_09288, T459_09819, T459_10105, T459_10702, T459_10735, T459_05718, T459_06569, T459_06643, T459_06964, T459_07142, T459_00117, T459_00364, T459_01029, T459_02035, T459_02380, T459_02711, T459_02712, T459_03320 -> Mostly uncharacterized, incl. VQ motif-containing protein 15/22, and WPP domain-interacting protein 1/2/3
DSR6, T459_28713, T459_30216, T459_05327, T459_20120, T459_05819, T459_13487, T459_12635, T459_12855, T459_00801, T459_16935, T459_16385, T459_20276, T459_34736, T459_33697, T459_32356, T459_32203, T459_29352, T459_28094, T459_24636, T459_24141, T459_20987, T459_18268, T459_14331, T459_07634, T459_07731, T459_10702, T459_10735, T459_06569, T459_06643, T459_07142, T459_00364, T459_01029, T459_02380, T459_02711, T459_02712, T459_03320 -> Mostly uncharacterized, incl. VQ motif-containing protein 15/22, and WPP domain-interacting protein 1/2/3
DSR6, T459_28713, T459_05327, T459_20120, T459_05819, T459_13487, T459_12635, T459_12855, T459_16935, T459_16385, T459_20276, T459_34736, T459_33697, T459_32356, T459_32203, T459_28094, T459_24636, T459_24141, T459_20987, T459_18268, T459_14331, T459_07634, T459_07731, T459_10702, T459_10735, T459_06569, T459_06643, T459_07142, T459_00364, T459_02380, T459_02711, T459_02712 -> Mostly uncharacterized, incl. WPP domain-interacting protein 1/2/3, and VQ motif-containing protein 15/22
DSR6, T459_28713, T459_05327, T459_20120, T459_05819, T459_13487, T459_12635, T459_12855, T459_16935, T459_16385, T459_20276, T459_34736, T459_33697, T459_32356, T459_24636, T459_20987, T459_18268, T459_14331, T459_07634, T459_06643, T459_07142, T459_02711, T459_02712 -> Mostly uncharacterized, incl. WPP domain-interacting protein 1/2/3, and DRM complex
DSR6, T459_20120, T459_05819, T459_12635, T459_20276, T459_34736, T459_24636, T459_20987, T459_14331, T459_07634, T459_02711, T459_02712 -> Mixed, incl. WPP domain-interacting protein 1/2/3, and At3g27210-like
T459_20120, T459_12635, T459_34736, T459_24636, T459_14331 -> Mixed, incl. WPP domain-interacting protein 1/2/3, and QWRF family
T459_28713, T459_05327, T459_13487, T459_12855, T459_16935, T459_16385, T459_33697, T459_32356, T459_18268, T459_07142 -> Mixed, incl. DRM complex, and Zinc finger protein ZAT1/4/9
T459_05327, T459_12855, T459_33697, T459_32356, T459_07142 -> Mixed, incl. Transcription factor SAC51-like, and Nucleoporin Nup186/Nup192/Nup205
T459_07731, T459_10702, T459_10735, T459_06569, T459_02380 -> Mixed, incl. QLQ is named after the conserved Gln, Leu, Gln motif. QLQ is found at the N-terminus of SWI2/SNF2 protein, which has been shown to be involved in protein-protein interactions. QLQ has been postulated to be involved in mediating protein interactions ..., and CO/COL/TOC1, conserved site
T459_21876, T459_24653, T459_10375, T459_33844, T459_33373, T459_32864, T459_31004, T459_27904, T459_27838, T459_24547, T459_22036, T459_15440, T459_09288, T459_09819, T459_10105, T459_05718, T459_06964, T459_00117, T459_02035 -> Mixed, incl. Stress-induced protein Di19, C-terminal, and SBP domain
T459_21876, T459_24653, T459_10375, T459_33844, T459_27838, T459_24547, T459_22036, T459_09288, T459_09819, T459_10105, T459_06964, T459_02035 -> Mostly uncharacterized, incl. Stress-induced protein Di19, C-terminal, and Uncharacterized membrane protein At1g16860-like
T459_21876, T459_24653, T459_10375, T459_24547, T459_09288, T459_02035 -> Mixed, incl. Diacylglycerol kinase activity, and Protein BRANCHLESS TRICHOME-like
